Vesicle trafficking > post-Golgi trafficking > clathrin coated vesicle (CCV) machinery > AP-2 cargo adaptor complex > large subunit beta (AP1/2B)
Oryza brachyantha, MapMan bin assignment (PLAZA 5.0)

Identifier: 22.3.1.3.2
Parent bin: Vesicle trafficking > post-Golgi trafficking > clathrin coated vesicle (CCV) machinery > AP-2 cargo adaptor complex

Genes assigned to this bin (1):
- LOC102714080 (beta-adaptin-like protein C)
